Murein Recycling in Pseudoruegeria aquimaris CECT 7680
Subsystem of EMBL GEMs Pseudoruegeria aquimaris CECT 7680, a genome-scale metabolic model of Pseudoruegeria aquimaris CECT 7680. It holds 30 reactions and 25 genes.
The model file names no subsystems; reactions are grouped by the subsystem or pathway that their identifiers have in BiGG, VMH, KEGG or MetaCyc, so a group may be only a fragment of its pathway.

- H2O + Two disacharide linked murein units, pentapeptide crosslinked tetrapeptide (A2pm->D-ala) (middle of chain) => Two linked disacharide pentapeptide and tetrapeptide murein units (uncrosslinked, middle of chain) in the periplasm. Murein D,D-endopeptidase (murein5px4p) (periplasm), encoded by WP_085867035.1 or WP_085867887.1.
- H2O + Three disacharide linked murein units (tetrapeptide crosslinked tetrapeptide (A2pm->D-ala) & tetrapeptide corsslinked tetrapeptide (A2pm->D-ala)) (middle of chain) => Three disacharide linked murein units (tetrapeptide crosslinked tetrapeptide (A2pm->D-ala), one uncrosslinked tetrapaptide) (middle of chain) in the periplasm. Murein D,D-endopeptidase (murein4px4px4p) (periplasm), encoded by WP_085867035.1 or WP_085867887.1.
- Three disacharide linked murein units (tetrapeptide crosslinked tetrapeptide (A2pm->D-ala), one uncrosslinked tetrapaptide) (middle of chain) => N-Acetyl-D-glucosamine(anhydrous)N-Acetylmuramyl-tetrapeptide + Two disacharide linked murein units, tetrapeptide corsslinked tetrapeptide (A2pm->D-ala) (middle of chain) in the periplasm. Murein lytic transglycosylase (murein4px4p4p) (periplasm), encoded by WP_085867579.1 or WP_085867853.1 or WP_085867962.1 or WP_085868149.1 or WP_085868187.1 or WP_085869475.1.
- N-Acetyl-D-glucosamine(anhydrous)N-Acetylmuramyl-tetrapeptide + H2O => L-alanine-D-glutamate-meso-2,6-diaminoheptanedioate-D-alanine + N-Acetyl-D-glucosamine(anhydrous)N-Acetylmuramic acid in the periplasm. N-Acetyl-D-glucosamine(anhydrous)N-Acetylmuramyl-tetrapeptide amidase (periplasm), encoded by WP_085866742.1 or WP_085867042.1.
- ATP [cytosol] + H2O [cytosol] + L-alanine-D-glutamate-meso-2,6-diaminoheptanedioate-D-alanine [periplasm] => L-alanine-D-glutamate-meso-2,6-diaminoheptanedioate-D-alanine [cytosol] + ADP [cytosol] + H+ [cytosol] + Phosphate [cytosol]. Tetrapeptide (LalaDgluMdapDala) transport via ABC system (periplasm), encoded by WP_085868740.1 and WP_085868741.1 and WP_085868742.1 and WP_085868743.1 and WP_085868783.1.
- L-alanine-D-glutamate-meso-2,6-diaminoheptanedioate-D-alanine + H2O => L-alanine-D-glutamate-meso-2,6-diaminoheptanedioate + D-Alanine in the cytosol. Tetrapeptide L,D-carboxypeptidase, no gene assigned.
- L-alanine-D-glutamate-meso-2,6-diaminoheptanedioate + H2O => Meso-2,6-Diaminoheptanedioate + L-alanine-D-glutamate in the cytosol. L-alanyl-gamma-D-glutamyl-meso-diaminopimelate hydrolase, no gene assigned.
- L-alanine-D-glutamate <=> L-alanine-L-glutamate in the cytosol. L-alanyl-gamma-glutamate epimerase (EC 5.1.1.20), encoded by WP_085868350.1.
- L-alanine-L-glutamate + H2O => L-Alanine + L-Glutamate in the cytosol. L-alanyl-gamma-L-glutamate peptidase (EC 3.4.13.18), no gene assigned.
- L-alanine-D-glutamate-meso-2,6-diaminoheptanedioate + ATP + UDP-N-acetylmuramate => ADP + H+ + Phosphate + UDP-N-acetylmuramoyl-L-alanyl-D-gamma-glutamyl-meso-2,6-diaminopimelate in the cytosol. UDP-N-acetylmuramate:L-alanyl-gamma-D-glutamyl-meso-diaminopimelate ligase, no gene assigned.
- N-Acetyl-D-glucosamine(anhydrous)N-Acetylmuramyl-tetrapeptide [periplasm] + H+ [periplasm] => N-Acetyl-D-glucosamine(anhydrous)N-Acetylmuramyl-tetrapeptide [cytosol] + H+ [cytosol]. GlcNAc-anhMurNAc tetrapeptide transport in via proton symport (periplasm), no gene assigned.
- N-Acetyl-D-glucosamine(anhydrous)N-Acetylmuramyl-tetrapeptide + H2O => L-alanine-D-glutamate-meso-2,6-diaminoheptanedioate-D-alanine + N-Acetyl-D-glucosamine(anhydrous)N-Acetylmuramic acid in the cytosol. N-Acetyl-D-glucosamine(anhydrous)N-Acetylmuramyl-tetrapeptide amidase, encoded by WP_085867042.1 or WP_085869539.1.
- N-Acetyl-D-glucosamine(anhydrous)N-Acetylmuramic acid + H2O => N-Acetyl-D-glucosamine + 1,6-anhydrous-N-Acetylmuramate in the cytosol. N-Acetyl-D-glucosamine(anhydrous)N-Acetylmuramyl beta -1,4-N-acetylglucosaminidase, encoded by WP_085866799.1.
- N-Acetyl-D-glucosamine + ATP => N-Acetyl-D-glucosamine 6-phosphate + ADP + H+ in the cytosol. N-acetylglucosamine kinase (EC 2.7.1.59), no gene assigned.
- 1,6-anhydrous-N-Acetylmuramate + ATP + H2O => N-acetylmuramate 6-phosphate + ADP + H+ in the cytosol. 1,6-anhydrous-N-Acetylmuramate kinase, encoded by WP_085868673.1.
- N-Acetyl-D-glucosamine(anhydrous)N-Acetylmuramyl-tetrapeptide + H2O => D-Alanine + N-Acetyl-D-glucosamine(anhydrous)N-Acetylmuramyl-tripeptide in the cytosol. N-Acetyl-D-glucosamine(anhydrous)N-Acetylmuramyl-tetrapeptide L,D-carboxypeptidase, no gene assigned.
- N-Acetyl-D-glucosamine(anhydrous)N-Acetylmuramyl-tripeptide + H2O => L-alanine-D-glutamate-meso-2,6-diaminoheptanedioate + N-Acetyl-D-glucosamine(anhydrous)N-Acetylmuramic acid in the cytosol. N-Acetyl-D-glucosamine(anhydrous)N-Acetylmuramyl-tripeptide amidase, encoded by WP_085867042.1 or WP_085869539.1.
- N-Acetyl-D-glucosamine(anhydrous)N-Acetylmuramyl-tripeptide + H2O => N-Acetyl-D-glucosamine + 1,6-anhydrous-N-Acetylmuramyl-tripeptide in the cytosol. N-Acetyl-D-glucosamine(anhydrous)N-Acetylmuramyl-tripeptide beta -1,4-N-acetylglucosaminidase, encoded by WP_085866799.1.
- 1,6-anhydrous-N-Acetylmuramyl-tripeptide + H2O => L-alanine-D-glutamate-meso-2,6-diaminoheptanedioate + 1,6-anhydrous-N-Acetylmuramate in the cytosol. Anhydrous-N-Acetylmuramyl-tripeptide amidase, encoded by WP_085867042.1 or WP_085869539.1.
- N-Acetyl-D-glucosamine(anhydrous)N-Acetylmuramyl-tetrapeptide + H2O => N-Acetyl-D-glucosamine + 1,6-anhydrous-N-Acetylmuramyl-tetrapeptide in the cytosol. N-Acetyl-D-glucosamine(anhydrous)N-Acetylmuramyl-tetrapeptide beta -1,4-N-acetylglucosaminidase, encoded by WP_085866799.1.
- 1,6-anhydrous-N-Acetylmuramyl-tetrapeptide + H2O => L-alanine-D-glutamate-meso-2,6-diaminoheptanedioate-D-alanine + 1,6-anhydrous-N-Acetylmuramate in the cytosol. Anhydrous-N-Acetylmuramyl-tetrapeptide amidase, encoded by WP_085867042.1 or WP_085869539.1.
- H2O + Two disacharide linked murein units, tetrapeptide corsslinked tetrapeptide (A2pm->D-ala) (middle of chain) => Two linked disacharide tetrapeptide murein units (uncrosslinked, middle of chain) in the periplasm. Murein D,D-endopeptidase (murein4px4p) (periplasm), encoded by WP_085867035.1 or WP_085867887.1.
- Two linked disacharide tetrapeptide murein units (uncrosslinked, middle of chain) => 2 N-Acetyl-D-glucosamine(anhydrous)N-Acetylmuramyl-tetrapeptide in the periplasm. Murein lytic transglycosylase (murein4p4p) (periplasm), encoded by WP_085867579.1 or WP_085867853.1 or WP_085867962.1 or WP_085868149.1 or WP_085868187.1 or WP_085869475.1.
- H2O + Two disacharide linked murein units, tripeptide crosslinked tripeptide (A2pm->A2pm) (middle of chain) => Two linked disacharide tripeptide murein units (uncrosslinked, middle of chain) in the periplasm. Murein L,D-endopeptidase (murein3px3p) (periplasm), encoded by WP_085866866.1 or WP_085869273.1 or WP_085869597.1 or WP_085869648.1 or WP_085869832.1 or WP_085869858.1.
- Two linked disacharide tripeptide murein units (uncrosslinked, middle of chain) => 2 N-Acetyl-D-glucosamine(anhydrous)N-Acetylmuramyl-tripeptide in the periplasm. Murein lytic transglycosylase (murein3p3p) (periplasm), encoded by WP_085867579.1 or WP_085867853.1 or WP_085867962.1 or WP_085868149.1 or WP_085868187.1 or WP_085869475.1.
- N-Acetyl-D-glucosamine(anhydrous)N-Acetylmuramyl-tripeptide + H2O => L-alanine-D-glutamate-meso-2,6-diaminoheptanedioate + N-Acetyl-D-glucosamine(anhydrous)N-Acetylmuramic acid in the periplasm. N-Acetyl-D-glucosamine(anhydrous)N-Acetylmuramyl-tripeptide amidase (periplasm), encoded by WP_085866742.1 or WP_085867042.1.
- ATP [cytosol] + H2O [cytosol] + L-alanine-D-glutamate-meso-2,6-diaminoheptanedioate [periplasm] => L-alanine-D-glutamate-meso-2,6-diaminoheptanedioate [cytosol] + ADP [cytosol] + H+ [cytosol] + Phosphate [cytosol]. Tripeptide (LalaDgluMdap) transport via ABC system (periplasm), encoded by WP_085868740.1 and WP_085868741.1 and WP_085868742.1 and WP_085868743.1 and WP_085868783.1.
- N-Acetyl-D-glucosamine(anhydrous)N-Acetylmuramyl-tripeptide [periplasm] + H+ [periplasm] => N-Acetyl-D-glucosamine(anhydrous)N-Acetylmuramyl-tripeptide [cytosol] + H+ [cytosol]. GlcNAc-anhMurNAc tripeptide transport in via proton symport (periplasm), no gene assigned.
- H2O + Two disacharide linked murein units, pentapeptide corsslinked tripeptide (A2pm->A2pm) (middle of chain) => Two linked disacharide pentapeptide and tripeptide murein units (uncrosslinked, middle of chain) in the periplasm. Murein L,D-endopeptidase (murein5px3p) (periplasm), encoded by WP_085866866.1 or WP_085869273.1 or WP_085869597.1 or WP_085869648.1 or WP_085869832.1 or WP_085869858.1.
- Two linked disacharide tetrapeptide and tripeptide murein units (uncrosslinked, middle of chain) => N-Acetyl-D-glucosamine(anhydrous)N-Acetylmuramyl-tripeptide + N-Acetyl-D-glucosamine(anhydrous)N-Acetylmuramyl-tetrapeptide in the periplasm. Murein lytic transglycosylase (murein4p3p) (periplasm), encoded by WP_085867579.1 or WP_085867853.1 or WP_085867962.1 or WP_085868149.1 or WP_085868187.1 or WP_085869475.1.